A KEGG organism pathway
Organism: Heyndrickxia oleronia (Prokaryotes > Bacteria > Bacilli > Heyndrickxia)
Projected from a reference pathway through KEGG orthologs, so not all of it need apply to this organism.

[Reactions]
  di-trans,poly-cis-Undecaprenyl diphosphate => di-trans,poly-cis-Undecaprenyl phosphate. di-trans,poly-cis-Undecaprenyl diphosphate + H2O <=> di-trans,poly-cis-Undecaprenyl phosphate + Orthophosphate (R05627, EC 3.6.1.27). Catalysed by undecaprenyl-diphosphatase: I5818_06400, I5818_10965; undecaprenyl-diphosphatase: I5818_11020, I5818_25085.
  UDP-N-acetyl-D-glucosamine + di-trans,poly-cis-Undecaprenyl phosphate => N-Acetyl-alpha-D-glucosaminyl-diphospho-ditrans,octacis-undecaprenol. UDP-N-acetyl-D-glucosamine + di-trans,poly-cis-Undecaprenyl phosphate <=> N-Acetyl-alpha-D-glucosaminyl-diphospho-ditrans,octacis-undecaprenol + UMP (R12859, EC 2.7.8.33). Catalysed by UDP-GlcNAc:undecaprenyl-phosphate/decaprenyl-phosphate GlcNAc-1-phosphate transferase: I5818_05400, I5818_12490.
  N-Acetyl-alpha-D-glucosaminyl-diphospho-ditrans,octacis-undecaprenol + UDP-N-acetyl-D-mannosamine => N-Acetyl-beta-D-mannosaminyl-(1->4)-N-acetyl-alpha-D-glucosaminyl-diphospho-ditrans,octacis-undecaprenol. UDP-N-acetyl-D-mannosamine + N-Acetyl-alpha-D-glucosaminyl-diphospho-ditrans,octacis-undecaprenol <=> N-Acetyl-beta-D-mannosaminyl-(1->4)-N-acetyl-alpha-D-glucosaminyl-diphospho-ditrans,octacis-undecaprenol + UDP (R06129, EC 2.4.1.187). Catalysed by N-acetylglucosaminyldiphosphoundecaprenol N-acetyl-beta-D-mannosaminyltransferase: I5818_05380, I5818_14015.
  N-Acetyl-beta-D-mannosaminyl-(1->4)-N-acetyl-alpha-D-glucosaminyl-diphospho-ditrans,octacis-undecaprenol + CDP-glycerol => 4-O-[(2R)-1-Glycerophospho]-N-acetyl-beta-D-mannosaminyl-(1->4)-N-acetyl-alpha-D-glucosaminyl-diphospho-ditrans,octacis-undecaprenol. CDP-glycerol + N-Acetyl-beta-D-mannosaminyl-(1->4)-N-acetyl-alpha-D-glucosaminyl-diphospho-ditrans,octacis-undecaprenol <=> CMP + 4-O-[(2R)-1-Glycerophospho]-N-acetyl-beta-D-mannosaminyl-(1->4)-N-acetyl-alpha-D-glucosaminyl-diphospho-ditrans,octacis-undecaprenol (R12860, EC 2.7.8.44). Catalysed by teichoic acid glycerol-phosphate primase: I5818_06580.
  CDP-glycerol + 4-O-[(2R)-1-Glycerophospho]-N-acetyl-beta-D-mannosaminyl-(1->4)-N-acetyl-alpha-D-glucosaminyl-diphospho-ditrans,octacis-undecaprenol => PolyGroP-WTA. n CDP-glycerol + 4-O-[(2R)-1-Glycerophospho]-N-acetyl-beta-D-mannosaminyl-(1->4)-N-acetyl-alpha-D-glucosaminyl-diphospho-ditrans,octacis-undecaprenol <=> n CMP + PolyGroP-WTA (R12861, EC 2.7.8.12). Catalysed by CDP-glycerol glycerophosphotransferase: I5818_03495, I5818_06585.
  UDP-N-acetyl-alpha-D-glucosamine => UDP-2-acetamido-4-dehydro-2,6-dideoxyglucose. UDP-N-acetyl-alpha-D-glucosamine <=> UDP-2-acetamido-4-dehydro-2,6-dideoxyglucose + H2O (R10266, EC 4.2.1.135). Catalysed by UDP-N-acetylglucosamine 4,6-dehydratase: I5818_12925.
  Phosphatidylglycerol + Glc2-DAG => GroP-Glc2DAG. Phosphatidylglycerol + Glc2-DAG <=> 1,2-Diacyl-sn-glycerol + GroP-Glc2DAG (R12900, EC 2.7.8.20). Catalysed by lipoteichoic acid synthase: I5818_03380, I5818_05335, I5818_07855, I5818_09465, I5818_11035.
  Phosphatidylglycerol + GroP-Glc2DAG => Polyglycerolphosphate lipoteichoic acid. n Phosphatidylglycerol + GroP-Glc2DAG <=> n 1,2-Diacyl-sn-glycerol + Polyglycerolphosphate lipoteichoic acid (R12901). Catalysed by lipoteichoic acid synthase: I5818_03380, I5818_05335, I5818_07855, I5818_09465, I5818_11035.
  Phosphatidylglycerol + GroP-Gal-Glc-DAG => Polyglycerolphosphate lipoteichoic acid. n Phosphatidylglycerol + GroP-Gal-Glc-DAG <=> n 1,2-Diacyl-sn-glycerol + Polyglycerolphosphate lipoteichoic acid (R12813). Catalysed by lipoteichoic acid synthase: I5818_03380, I5818_05335, I5818_07855, I5818_09465, I5818_11035.

[Other genes on the map]
  I5818_02085: LCP family protein [K01005; EC 2.7.8.-]
  I5818_03280: LytR family transcriptional regulator [K01005; EC 2.7.8.-]
  I5818_03335: LytR family transcriptional regulator [K01005; EC 2.7.8.-]
  I5818_04145: LCP family protein [K01005; EC 2.7.8.-]
  I5818_05735: LCP family protein [K01005; EC 2.7.8.-]

This pathway is Teichoic acid biosynthesis - Heyndrickxia oleronia.
KEGG pathway bou00552
Class: Metabolism > Glycan biosynthesis and metabolism
